Menaquinone biosynthesis in Epidermidibacterium keratini

Class: Quinol/quinone metabolism. Proteins placed by automatic annotation (unreviewed entries).

Sub-pathway: menaquinol from 1,4-dihydroxy-2-naphthoate
Step 1 of 2: 1,4-dihydroxy-2-naphthoate polyprenyltransferase (EC 2.5.1.74). Genes: menA (EK0264_16780, A0A7L4YR98)
  an all-trans-polyprenyl diphosphate + 1,4-dihydroxy-2-naphthoate + H(+) = a 2-demethylmenaquinol + CO2 + diphosphate [RHEA:26478]
Step 2 of 2: demethylmenaquinone methyltransferase (EC 2.1.1.163). Genes: menG (EK0264_05325, A0A7L4YL20)
  a 2-demethylmenaquinol + S-adenosyl-L-methionine = a menaquinol + S-adenosyl-L-homocysteine + H(+) [RHEA:42640]

Not placed at a step:
Member: 2-succinyl-5-enolpyruvyl-6-hydroxy-3-cyclohexene-1-carboxylic-acid synthase (EC 2.2.1.9). Genes: menD (EK0264_05370, A0A7L4YTH9)
  isochorismate + 2-oxoglutarate + H(+) = 5-enolpyruvoyl-6-hydroxy-2-succinyl-cyclohex-3-ene-1-carboxylate + CO2 [RHEA:25593]
Member: 1,4-dihydroxy-2-naphthoyl-CoA synthase (EC 4.1.3.36). Genes: menB (EK0264_05380, A0A7L4YKH4), menB (EK0264_06005, A0A7L4YLF4)
  2-succinylbenzoyl-CoA + H(+) = 1,4-dihydroxy-2-naphthoyl-CoA + H2O [RHEA:26562]
